Organism: Prunus persica

Inferred computationally, by protein orthology, from the curated rice pathway; names of forms and residue numbers follow that pathway's proteins.

Steps in order:

Step 1: Galactinol--sucrose galactosyltransferase
Equation: galactinol + Suc → myo-inositol + raffinose
Takes place in: cytosol
Enzyme or catalyst: LOC18782253, galactinol-sucrose galactosyltransferase activity (EC 2.4.1.82)
Where:
  galactinol = alpha-D-galactosyl-(1->3)-1D-myo-inositol
  Suc = sucrose
Leads to: step 2

Step 2: stachyose synthase
Equation: galactinol + raffinose → myo-inositol + stachyose
Takes place in: cytosol
Enzyme or catalyst: LOC18770520, hydrolase activity, hydrolyzing O-glycosyl compounds (EC 3.2.1)

Genes (2): LOC18770520, LOC18782253

These steps make up the pathway: Stachyose biosynthesis
Plant Reactome R-PPE-1119417; GO: stachyose biosynthetic process (GO:0033532)

Part of: Carbohydrate metabolism